Pentose and glucuronate interconversions - Trichoderma reesei RUT C-30
KEGG pathway trr00040
Organism: Trichoderma reesei RUT C-30 (Eukaryotes > Fungi > Ascomycetes > Sordariomycetes)
Projected from a reference pathway through KEGG orthologs, so not all of it need apply to this organism.
Class: Metabolism > Carbohydrate metabolism

## Galacturonate degradation, fungi, galacturonate => glycerol (module M00630, complete in this genome)
1) D-Galacturonate => L-Galactonate. L-Galactonate + NADP+ <=> D-Galacturonate + NADPH + H+ (R07676, EC 1.1.1.365, 1.1.1.-). Catalysed by D-galacturonate reductase: M419DRAFT_98078; D-galacturonate reductase: M419DRAFT_140803. Alternatively: L-Galactonate + NAD+ <=> D-Galacturonate + NADH + H+ (R10565, EC 1.1.1.-). Catalysed by D-galacturonate reductase: M419DRAFT_98078.
2) L-Galactonate => 2-Dehydro-3-deoxy-L-galactonate. L-Galactonate <=> 2-Dehydro-3-deoxy-L-galactonate + H2O (R10532, EC 4.2.1.146). Catalysed by L-galactonate dehydratase: M419DRAFT_11053, M419DRAFT_73300.
3) 2-Dehydro-3-deoxy-L-galactonate => L-Glyceraldehyde. 2-Dehydro-3-deoxy-L-galactonate <=> Pyruvate + L-Glyceraldehyde (R10550, EC 4.1.2.54). Catalysed by L-threo-3-deoxy-hexylosonate aldolase: M419DRAFT_7860.
4) L-Glyceraldehyde => Glycerol. L-Glyceraldehyde + NADPH + H+ <=> Glycerol + NADP+ (R10563, EC 1.1.1.372). Catalysed by L-glyceraldehyde reductase: M419DRAFT_136373.

## Pectin degradation (module M00081, partly present)
1) Pectin => Pectate. Reaction R02362. No gene is listed for this step.
2) Pectate => Digalacturonate. Pectate + H2O <=> Digalacturonate + Pectate (R02360, EC 3.2.1.15). Catalysed by polygalacturonase: M419DRAFT_133383.
3) Digalacturonate => D-Galacturonate. Digalacturonate + H2O <=> 2 D-Galacturonate (R07413, EC 3.2.1.67). Catalysed by galacturan 1,4-alpha-galacturonidase: M419DRAFT_91667, M419DRAFT_91734.

## Further reactions
  UDP-glucose <=> UDP-glucuronate. UDP-glucose + H2O + 2 NAD+ <=> UDP-glucuronate + 2 NADH + 2 H+ (R00286, EC 1.1.1.22). Catalysed by UDPglucose 6-dehydrogenase: M419DRAFT_115398.
  D-Glucuronate <=> L-Gulonate. L-Gulonate + NADP+ <=> D-Glucuronate + NADPH + H+ (R01481, EC 1.1.1.2). Catalysed by alcohol dehydrogenase (NADP+): M419DRAFT_111190, M419DRAFT_141501, M419DRAFT_74496.
  L-Xylulose <=> Xylitol. Xylitol + NADP+ <=> L-Xylulose + NADPH + H+ (R01904, EC 1.1.1.10). Catalysed by L-xylulose reductase: M419DRAFT_112529; L-xylulose reductase: M419DRAFT_34830.
  Xylitol <=> D-Xylulose. Xylitol + NAD+ <=> D-Xylulose + NADH + H+ (R01896, EC 1.1.1.14, 1.1.1.9). Catalysed by L-iditol 2-dehydrogenase: M419DRAFT_136611; D-xylulose reductase: M419DRAFT_26280.
  D-Xylulose <=> D-Xylulose 5-phosphate. ATP + D-Xylulose <=> ADP + D-Xylulose 5-phosphate (R01639, EC 2.7.1.17). Catalysed by xylulokinase: M419DRAFT_26187.
  D-Glucose 1-phosphate => UDP-glucose. UTP + D-Glucose 1-phosphate <=> Diphosphate + UDP-glucose (R00289, EC 2.7.7.9). Catalysed by UTP--glucose-1-phosphate uridylyltransferase: M419DRAFT_139615.
  Xylitol <=> D-Xylose. Xylitol + NADP+ <=> D-Xylose + NADPH + H+ (R01431, EC 1.1.1.307, 1.1.1.431). Catalysed by D-xylose reductase: M419DRAFT_94809.
  D-Xylose => D-Xylonolactone. D-Xylose + NADP+ <=> D-Xylonolactone + NADPH + H+ (R01430, EC 1.1.1.179). Catalysed by D-xylose 1-dehydrogenase (NADP+, D-xylono-1,5-lactone-forming): M419DRAFT_31971.
  D-Xylose => Xylitol. Xylitol + NAD+ <=> D-Xylose + NADH + H+ (R09477, EC 1.1.1.307, 1.1.1.430). Catalysed by D-xylose reductase: M419DRAFT_94809.
  Pectate => D-Galacturonate. Pectate + H2O <=> D-Galacturonate + Pectate (R01982, EC 3.2.1.15, 3.2.1.67). Catalysed by polygalacturonase: M419DRAFT_133383; galacturan 1,4-alpha-galacturonidase: M419DRAFT_91667, M419DRAFT_91734.
  2-Dehydro-3-deoxy-D-gluconate <=> (4S)-4,6-Dihydroxy-2,5-dioxohexanoate. 2-Dehydro-3-deoxy-D-gluconate + NAD+ <=> (4S)-4,6-Dihydroxy-2,5-dioxohexanoate + NADH + H+ (R01542, EC 1.1.1.127). Catalysed by 2-dehydro-3-deoxy-D-gluconate 5-dehydrogenase: M419DRAFT_109049.
  D-Ribulose 5-phosphate <=> D-Xylulose 5-phosphate (R01529, EC 5.1.3.1). Catalysed by ribulose-phosphate 3-epimerase: M419DRAFT_127630.
  D-Ribulose <=> D-Ribulose 5-phosphate. ATP + D-Ribulose <=> ADP + D-Ribulose 5-phosphate (R01526, EC 2.7.1.47). Catalysed by D-ribulokinase: M419DRAFT_129942.
  L-Arabitol <=> L-Xylulose. L-Arabitol + NAD+ <=> L-Xylulose + NADH + H+ (R01903, EC 1.1.1.12). Catalysed by L-arabinitol 4-dehydrogenase: M419DRAFT_10353, M419DRAFT_123870.
  D-Arabitol <=> D-Ribulose. D-Arabitol + NAD+ <=> D-Ribulose + NADH + H+ (R07134, EC 1.1.1.250). Catalysed by D-arabinitol 2-dehydrogenase: M419DRAFT_83637.

## Modules complete in this genome
  Galacturonate degradation, fungi, galacturonate => glycerol (M00630)
